DTTP biosynthesis in Mixta tenebrionis

Class: Pyrimidine metabolism. Proteins placed by automatic annotation (unreviewed entries).

Member: thymidylate synthase (EC 2.1.1.45). Genes: thyA (FKM52_12875, A0A506V864)
  dUMP + (6R)-5,10-methylene-5,6,7,8-tetrahydrofolate = 7,8-dihydrofolate + dTMP [RHEA:12104]
